Photosynthesis > photophosphorylation > photosystem II > assembly > assembly factor (LPA1)
Amborella trichopoda, MapMan bin assignment (PLAZA 5.0)

Identifier: 1.1.1.3.1
Parent bin: Photosynthesis > photophosphorylation > photosystem II > assembly

Genes assigned to this bin (1):
- ATR0796G057
